# Protein degradation > peptide tagging > Small-Ubiquitin-like-Modifier (SUMO)-anchor modification (sumoylation) > SUMO conjugation E2 enzyme (SCE1)

Organism: Arabidopsis thaliana
Source: MapMan bin assignment (Mercator4 X4, Ensembl Plants 39)

Genes assigned to this bin (1):
- SCE1 (sumo conjugation enzyme 1)

Identifier: 19.4.2.4
Parent bin: Protein degradation > peptide tagging > Small-Ubiquitin-like-Modifier (SUMO)-anchor modification (sumoylation)
